Organism: Prasinoderma coloniale
Source: MapMan bin assignment (PLAZA 5.0)

Genes assigned to this bin (1):
- PRCOL_00001172

MapMan bin: RNA processing > messenger ribonucleoparticle (mRNP) export > TREX/THO mRNP trafficking complex > THO subcomplex > component THOC1/HPR1
Identifier: 16.10.1.1.1
Parent bin: RNA processing > messenger ribonucleoparticle (mRNP) export > TREX/THO mRNP trafficking complex > THO subcomplex
